Organism: Legionella drancourtii LLAP12. Proteins placed by automatic annotation (unreviewed entries).

Sub-pathway: dUMP from dCTP (dUTP route)
Step 1 of 2: dCTP deaminase (EC 3.5.4.13). Genes: dcd (LDG_5442, G9EJS6)
  dCTP + H2O + H(+) = dUTP + NH4(+) [RHEA:22680]
Step 2 of 2: dUTP diphosphatase (EC 3.6.1.23). Genes: dut (LDG_8100, G9ES27)
  dUTP + H2O = dUMP + diphosphate + H(+) [RHEA:10248]

Pathway: dUMP biosynthesis (pyrimidine metabolism) in Legionella drancourtii LLAP12.
